Fusobacterium polymorphum KCOM1278

Carbohydrate-active enzymes of this genome, by CAZy family (locus or protein name [GenBank protein]).
Taxonomy ID: 76857
Lineage: cellular organisms; Bacteria; Fusobacteriati; Fusobacteriota; Fusobacteriia; Fusobacteriales; Fusobacteriaceae; Fusobacterium
Glycoside Hydrolases (GH) in 6 proteins; GlycosylTransferases (GT) in 25 proteins; Carbohydrate Esterases (CE) in 5 proteins; Carbohydrate-Binding Modules (CBM) in 3 proteins

GH23
  KST80_08390 [WYD31654.1]
GH73
  KST80_10135 [WYD31974.1]
GH77
  KST80_05035 (MalQ) [WYD33283.1]
GH191
  KST80_02815 [WYD33451.1]
GT1
  KST80_09920 [WYD31932.1]
GT2
  KST80_09910 [WYD31930.1]
  KST80_07925 [WYD31566.1]
  KST80_06345 [WYD31274.1]
  KST80_03455 [WYD32988.1]
GT4
  KST80_03445 [WYD32986.1]
  KST80_03420 [WYD32982.1]
GT4+CE4
  KST80_08010 [WYD31582.1]
GT5
  KST80_05010 [WYD33278.1]
GT9
  KST80_05700 [WYD33405.1]
  KST80_07920 [WYD31565.1]
  KST80_07915 [WYD31564.1]
  KST80_07905 [WYD31562.1]
  KST80_03415 [WYD32981.1]
GT19
  KST80_07390 (LpxB) [WYD31466.1]
GT28
  KST80_01620 (MurG) [WYD32649.1]
GT30
  KST80_10245 (TrmB) [WYD31995.1]
GT32
  KST80_03465 [WYD32990.1]
GT35
  KST80_05030 [WYD33282.1]
GT51
  KST80_02925 [WYD32887.1]
  KST80_07490 (PbpC) [WYD31486.1]
GT104
  KST80_06600 (EarP) [WYD31321.1]
GT119
  KST80_11810 [WYD32270.1]
  KST80_05930 (RodA) [WYD31195.1]
GT121
  KST80_03435 [WYD32985.1]
CE4
  KST80_03460 [WYD32989.1]
  KST80_03450 [WYD32987.1]
CE9
  KST80_04120 (NagA) [WYD33114.1]
CE11
  KST80_07410 (LpxC) [WYD31470.1]
CBM48+GH13
  KST80_05025 (GlgB) [WYD33281.1]
  KST80_04690 [WYD33215.1]
CBM50+CBM50
  KST80_02695 [WYD32843.1]